Protein biosynthesis > ribosome biogenesis > small ribosomal subunit (SSU) > SSU processome > pre-40S ribosomal subunit nuclear assembly > RNA stabilisation > assembly factor *(ENP1)
Solanum tuberosum, MapMan bin assignment (Mercator4 v7, UniTato)

Identifier: 17.1.3.2.2.5.1
Parent bin: Protein biosynthesis > ribosome biogenesis > small ribosomal subunit (SSU) > SSU processome > pre-40S ribosomal subunit nuclear assembly > RNA stabilisation

Genes assigned to this bin (1):
- Soltu.DM.07G022600
